Organism: Paracoccus haeundaensis. Proteins placed by automatic annotation (unreviewed entries).

Member: phosphatidylglycerol--prolipoprotein diacylglyceryl transferase (EC 2.5.1.145). Genes: lgt (FHD67_09980, A0A5C4R672)
  L-cysteinyl-[prolipoprotein] + a 1,2-diacyl-sn-glycero-3-phospho-(1'-sn-glycerol) = an S-1,2-diacyl-sn-glyceryl-L-cysteinyl-[prolipoprotein] + sn-glycerol 1-phosphate + H(+) [RHEA:56712]

Pathway: lipoprotein biosynthesis (diacylglyceryl transfer) (protein modification) in Paracoccus haeundaensis.
